A KEGG organism pathway
Organism: Herbiconiux salviae (Prokaryotes > Bacteria > Actinomycetota > Herbiconiux)
Projected from a reference pathway through KEGG orthologs, so not all of it need apply to this organism.

Reaction sequence 1 (genes listed for only part of it)
Step 1: Palmitoyl-CoA => trans-Hexadec-2-enoyl-CoA. Palmitoyl-CoA + FAD <=> trans-Hexadec-2-enoyl-CoA + FADH2 (R01279, EC 1.3.3.6). Catalysed by acyl-CoA oxidase: HL652_00355.
Step 2: trans-Hexadec-2-enoyl-CoA <=> (S)-3-Hydroxyhexadecanoyl-CoA. Reaction R04738. No gene is listed for this step.
Step 3: (S)-3-Hydroxyhexadecanoyl-CoA <=> 3-Oxopalmitoyl-CoA. Reaction R04737. No gene is listed for this step.
Step 4: 3-Oxopalmitoyl-CoA <=> Tetradecanoyl-CoA + Acetyl-CoA. Tetradecanoyl-CoA + Acetyl-CoA <=> CoA + 3-Oxopalmitoyl-CoA (R03991, EC 2.3.1.16). Catalysed by acetyl-CoA acyltransferase: HL652_08380.
Step 5: Tetradecanoyl-CoA => trans-Tetradec-2-enoyl-CoA. Tetradecanoyl-CoA + FAD <=> trans-Tetradec-2-enoyl-CoA + FADH2 (R03990, EC 1.3.3.6). Catalysed by acyl-CoA oxidase: HL652_00355.
Step 6: trans-Tetradec-2-enoyl-CoA <=> (S)-3-Hydroxytetradecanoyl-CoA. Reaction R04740. No gene is listed for this step.
Step 7: (S)-3-Hydroxytetradecanoyl-CoA <=> 3-Oxotetradecanoyl-CoA. Reaction R04739. No gene is listed for this step.
Step 8: 3-Oxotetradecanoyl-CoA <=> Lauroyl-CoA + Acetyl-CoA. Lauroyl-CoA + Acetyl-CoA <=> CoA + 3-Oxotetradecanoyl-CoA (R03858, EC 2.3.1.16). Catalysed by acetyl-CoA acyltransferase: HL652_08380.
Step 9: Lauroyl-CoA => 2-trans-Dodecenoyl-CoA. Lauroyl-CoA + FAD <=> 2-trans-Dodecenoyl-CoA + FADH2 (R03857, EC 1.3.3.6). Catalysed by acyl-CoA oxidase: HL652_00355.
Step 10: 2-trans-Dodecenoyl-CoA <=> (S)-3-Hydroxydodecanoyl-CoA. Reaction R04170. No gene is listed for this step.
Step 11: (S)-3-Hydroxydodecanoyl-CoA <=> 3-Oxododecanoyl-CoA. Reaction R04741. No gene is listed for this step.
Step 12: 3-Oxododecanoyl-CoA <=> Decanoyl-CoA + Acetyl-CoA. Decanoyl-CoA + Acetyl-CoA <=> CoA + 3-Oxododecanoyl-CoA (R04742, EC 2.3.1.16). Catalysed by acetyl-CoA acyltransferase: HL652_08380.
Step 13: Decanoyl-CoA => trans-Dec-2-enoyl-CoA. Decanoyl-CoA + FAD <=> trans-Dec-2-enoyl-CoA + FADH2 (R04754, EC 1.3.3.6). Catalysed by acyl-CoA oxidase: HL652_00355.
Step 14: trans-Dec-2-enoyl-CoA <=> (S)-Hydroxydecanoyl-CoA. Reaction R04744. No gene is listed for this step.
Step 15: (S)-Hydroxydecanoyl-CoA <=> 3-Oxodecanoyl-CoA. Reaction R04743. No gene is listed for this step.
Step 16: 3-Oxodecanoyl-CoA <=> Octanoyl-CoA + Acetyl-CoA. Octanoyl-CoA + Acetyl-CoA <=> CoA + 3-Oxodecanoyl-CoA (R03778, EC 2.3.1.16). Catalysed by acetyl-CoA acyltransferase: HL652_08380.
Step 17: Octanoyl-CoA => trans-Oct-2-enoyl-CoA. Octanoyl-CoA + FAD <=> trans-Oct-2-enoyl-CoA + FADH2 (R03777, EC 1.3.3.6). Catalysed by acyl-CoA oxidase: HL652_00355.
Step 18: trans-Oct-2-enoyl-CoA <=> (S)-3-Hydroxyoctanoyl-CoA. Reaction R04746. No gene is listed for this step.
Step 19: (S)-3-Hydroxyoctanoyl-CoA <=> 3-Oxooctanoyl-CoA. Reaction R04745. No gene is listed for this step.
Step 20: 3-Oxooctanoyl-CoA <=> Hexanoyl-CoA + Acetyl-CoA. Hexanoyl-CoA + Acetyl-CoA <=> CoA + 3-Oxooctanoyl-CoA (R04747, EC 2.3.1.16). Catalysed by acetyl-CoA acyltransferase: HL652_08380.
Step 21: Hexanoyl-CoA => trans-Hex-2-enoyl-CoA. Hexanoyl-CoA + FAD <=> trans-Hex-2-enoyl-CoA + FADH2 (R04751, EC 1.3.3.6). Catalysed by acyl-CoA oxidase: HL652_00355.
Step 22: trans-Hex-2-enoyl-CoA <=> (S)-Hydroxyhexanoyl-CoA. Reaction R04749. No gene is listed for this step.
Step 23: (S)-Hydroxyhexanoyl-CoA <=> 3-Oxohexanoyl-CoA. Reaction R04748. No gene is listed for this step.
Step 24: 3-Oxohexanoyl-CoA <=> Butanoyl-CoA + Acetyl-CoA. Acetyl-CoA + Butanoyl-CoA <=> CoA + 3-Oxohexanoyl-CoA (R01177, EC 2.3.1.16, 2.3.1.9). Catalysed by acetyl-CoA C-acetyltransferase: HL652_14535, HL652_21215; acetyl-CoA acyltransferase: HL652_08380.
Step 25: Butanoyl-CoA => Crotonoyl-CoA. Butanoyl-CoA + FAD <=> FADH2 + Crotonoyl-CoA (R01175, EC 1.3.3.6). Catalysed by acyl-CoA oxidase: HL652_00355.
Step 26: Crotonoyl-CoA <=> (S)-3-Hydroxybutanoyl-CoA. Reaction R03026. No gene is listed for this step.
Step 27: (S)-3-Hydroxybutanoyl-CoA <=> Acetoacetyl-CoA. Reaction R01975. No gene is listed for this step.
Step 28: Acetoacetyl-CoA <=> Acetyl-CoA. 2 Acetyl-CoA <=> CoA + Acetoacetyl-CoA (R00238, EC 2.3.1.16, 2.3.1.9). Catalysed by acetyl-CoA C-acetyltransferase: HL652_14535, HL652_21215; acetyl-CoA acyltransferase: HL652_08380.

Further reactions
Hexadecanoic acid <=> Palmitoyl-CoA. ATP + Hexadecanoic acid + CoA <=> AMP + Palmitoyl-CoA + Diphosphate (R01280, EC 6.2.1.3). Catalysed by long-chain-fatty-acid---CoA ligase: HL652_03170, HL652_06525.
Glutaryl-CoA => Crotonoyl-CoA. Glutaryl-CoA + FAD <=> FADH2 + Crotonoyl-CoA + CO2 (R02487, EC 1.3.8.6). Catalysed by glutaryl-CoA dehydrogenase: HL652_12750, HL652_21200.
Primary alcohol <=> Aldehyde. Primary alcohol + NAD+ <=> Aldehyde + NADH + H+ (R00623, EC 1.1.1.1). Catalysed by alcohol dehydrogenase: HL652_07345; S-(hydroxymethyl)glutathione dehydrogenase / alcohol dehydrogenase: HL652_11120, HL652_11160, HL652_11260, HL652_15995; alcohol dehydrogenase, propanol-preferring: HL652_14905.
Aldehyde <=> Fatty acid. Aldehyde + NAD+ + H2O <=> Fatty acid + NADH + H+ (R00631, EC 1.2.1.3). Catalysed by aldehyde dehydrogenase (NAD+): HL652_08895, HL652_08970, HL652_16025.

The pathway described above: Fatty acid degradation - Herbiconiux salviae
KEGG pathway hea00071
Class: Metabolism > Lipid metabolism

Modules complete in this genome
beta-Oxidation, acyl-CoA synthesis (M00086)
